Pathway: Arginine biosynthesis - Ostrinia furnacalis (Asian corn borer)
KEGG pathway ofu00220
Organism: Ostrinia furnacalis (Asian corn borer) (Eukaryotes > Animals > Insects > Lepidoptera)
Projected from a reference pathway through KEGG orthologs, so not all of it need apply to this organism.
Class: Metabolism > Amino acid metabolism

## Arginine biosynthesis, ornithine => arginine (module M00844, complete in this genome)
1. Carbamoyl phosphate + L-Ornithine => L-Citrulline. Carbamoyl phosphate + L-Ornithine <=> Orthophosphate + L-Citrulline (R01398, EC 2.1.3.3). Catalysed by ornithine carbamoyltransferase: 114352281.
2. L-Citrulline + L-Aspartate => N-(L-Arginino)succinate. ATP + L-Citrulline + L-Aspartate <=> AMP + Diphosphate + N-(L-Arginino)succinate (R01954, EC 6.3.4.5). Catalysed by argininosuccinate synthase: Ass (114365359).
3. N-(L-Arginino)succinate => L-Arginine + Fumarate. N-(L-Arginino)succinate <=> Fumarate + L-Arginine (R01086, EC 4.3.2.1). Catalysed by argininosuccinate lyase: Argl (114353184).

## Ornithine-ammonia cycle (module M00978, partly present)
1. Ammonia => L-Glutamine. ATP + L-Glutamate + Ammonia <=> ADP + Orthophosphate + L-Glutamine (R00253, EC 6.3.1.2). Catalysed by glutamine synthetase: 114354923, 114354925, 114361785, 114363380.
2. L-Glutamine => Carbamoyl phosphate. 2 ATP + L-Glutamine + HCO3- + H2O <=> 2 ADP + Orthophosphate + L-Glutamate + Carbamoyl phosphate (R00575, EC 6.3.5.5). Catalysed by carbamoyl-phosphate synthase / aspartate carbamoyltransferase / dihydroorotase: rudimentary (114353970).
3. Carbamoyl phosphate => L-Citrulline. Reaction R01398 (114352281), as in step 1 of module M00844.
4. L-Citrulline => N-(L-Arginino)succinate. Reaction R01954 (Ass), as in step 2 of module M00844.
5. N-(L-Arginino)succinate => L-Arginine. Reaction R01086 (Argl), as in step 3 of module M00844.
6. L-Arginine => CO2 + Ammonia. Reaction R13308. No gene is listed for this step.

## Further reactions
  N-Acetylornithine => L-Ornithine. N-Acetylornithine + H2O <=> Acetate + L-Ornithine (R00669, EC 3.5.1.14). Catalysed by aminoacylase: 114354272, 114358927, 114359563, 114364278.
  L-Arginine => L-Ornithine + Urea. L-Arginine + H2O <=> L-Ornithine + Urea (R00551, EC 3.5.3.1). Catalysed by arginase: arg (114355625).
  L-Glutamate <=> Ammonia. L-Glutamate + NAD+ + H2O <=> 2-Oxoglutarate + Ammonia + NADH + H+ (R00243, EC 1.4.1.3). Catalysed by glutamate dehydrogenase (NAD(P)+): 114357150, Gdh (114364670).
  L-Glutamate <=> Ammonia. L-Glutamate + NADP+ + H2O <=> 2-Oxoglutarate + Ammonia + NADPH + H+ (R00248, EC 1.4.1.3). Catalysed by glutamate dehydrogenase (NAD(P)+): 114357150, Gdh.
  L-Arginine <=> L-Citrulline. 2 L-Arginine + 4 Oxygen + 3 NADPH + 3 H+ <=> 2 Nitric oxide + 2 L-Citrulline + 3 NADP+ + 4 H2O (R00557, EC 1.14.13.39). Catalysed by nitric-oxide synthase, brain: Nos (114365595), NOS1 (114365602).
  L-Glutamine => Ammonia. L-Glutamine + H2O <=> L-Glutamate + Ammonia (R00256, EC 3.5.1.2, 6.3.5.5). Catalysed by glutaminase: GLS (114365761); carbamoyl-phosphate synthase / aspartate carbamoyltransferase / dihydroorotase: rudimentary.
  2-Oxoglutarate => L-Glutamate. L-Alanine + 2-Oxoglutarate <=> Pyruvate + L-Glutamate (R00258, EC 2.6.1.2). Catalysed by alanine transaminase: 114354028, 114354039, 114364172.
  2-Oxoglutarate => L-Glutamate. L-Aspartate + 2-Oxoglutarate <=> Oxaloacetate + L-Glutamate (R00355, EC 2.6.1.1). Catalysed by aspartate aminotransferase, cytoplasmic: Got1 (114350930); aspartate aminotransferase, mitochondrial: Got2 (114349626).

## Modules complete in this genome
  Arginine biosynthesis, ornithine => arginine (M00844)
